Organism: Brucella tritici. Proteins placed by automatic annotation (unreviewed entries).

Other members. Genes: lspA (F9K91_04225, A0A6L3Y9J6)

Pathway: lipoprotein biosynthesis (signal peptide cleavage) (protein modification) in Brucella tritici.
